# Methane metabolism - Symmachiella dynata
KEGG pathway sdyn00680
Organism: Symmachiella dynata (Prokaryotes > Bacteria > Planctomycetota > Symmachiella)
The steps and any description are KEGG's general ones. This genome's genes are matched to them by orthology.
Class: Metabolism > Energy metabolism

[Serine biosynthesis, glycerate-3P => serine (module M00020, complete in this genome)]
1) 3-Phospho-D-glycerate => 3-Phosphonooxypyruvate. 3-Phospho-D-glycerate + NAD+ <=> 3-Phosphonooxypyruvate + NADH + H+ (R01513, EC 1.1.1.95). Catalysed by D-3-phosphoglycerate dehydrogenase / 2-oxoglutarate reductase: serA (Mal52_04300), vanH (Mal52_57520).
2) 3-Phosphonooxypyruvate => O-Phospho-L-serine. O-Phospho-L-serine + 2-Oxoglutarate <=> 3-Phosphonooxypyruvate + L-Glutamate (R04173, EC 2.6.1.52). Catalysed by phosphoserine aminotransferase: serC (Mal52_22980).
3) O-Phospho-L-serine => L-Serine. O-Phospho-L-serine + H2O <=> L-Serine + Orthophosphate (R00582, EC 3.1.3.3). Catalysed by phosphoserine phosphatase: pspA_1 (Mal52_22070).

[Formaldehyde assimilation, serine pathway (module M00346, partly present)]
1) Glycine => L-Serine. 5,10-Methylenetetrahydrofolate + Glycine + H2O <=> Tetrahydrofolate + L-Serine (R00945, EC 2.1.2.1). Catalysed by glycine hydroxymethyltransferase: glyA (Mal52_20360).
2) L-Serine => Hydroxypyruvate. L-Serine + Glyoxylate <=> Hydroxypyruvate + Glycine (R00588, EC 2.6.1.45). Catalysed by alanine-glyoxylate transaminase / serine-glyoxylate transaminase / serine-pyruvate transaminase: pucG (Mal52_08520).
3) Hydroxypyruvate => D-Glycerate. Reaction R01388. No gene is listed for this step.
4) D-Glycerate => 2-Phospho-D-glycerate. D-Glycerate + ATP <=> 2-Phospho-D-glycerate + ADP (R08572, EC 2.7.1.165). Catalysed by glycerate 2-kinase: ttuD (Mal52_39230).
5) 2-Phospho-D-glycerate <=> Phosphoenolpyruvate. 2-Phospho-D-glycerate <=> Phosphoenolpyruvate + H2O (R00658, EC 4.2.1.11). Catalysed by enolase 1/2/3: eno_1 (Mal52_17050), eno_2 (Mal52_25160).
6) Phosphoenolpyruvate => Oxaloacetate. Orthophosphate + Oxaloacetate <=> H2O + Phosphoenolpyruvate + CO2 (R00345, EC 4.1.1.31). Catalysed by phosphoenolpyruvate carboxylase: ppc (Mal52_57870).
7) Oxaloacetate => (S)-Malate. (S)-Malate + NAD+ <=> Oxaloacetate + NADH + H+ (R00342, EC 1.1.1.37). Catalysed by malate dehydrogenase: mdh_1 (Mal52_15170).
8) (S)-Malate => L-Malyl-CoA. Reaction R01256. No gene is listed for this step.
9) L-Malyl-CoA => Glyoxylate. Reaction R00473. No gene is listed for this step.
10) Glyoxylate => Glycine. Reaction R00588 (pucG), as in step 2 of module M00346.

[Formaldehyde assimilation, xylulose monophosphate pathway (module M00344, partly present)]
1) Formaldehyde => Glycerone. Reaction R01440. No gene is listed for this step.
2) Glycerone => Glycerone phosphate. Reaction R01011. No gene is listed for this step.
3) Glycerone phosphate <=> D-Fructose 1,6-bisphosphate. D-Fructose 1,6-bisphosphate <=> Glycerone phosphate + D-Glyceraldehyde 3-phosphate (R01068, EC 4.1.2.13). Catalysed by fructose-bisphosphate aldolase, class II: fba (Mal52_53960).
4) D-Fructose 1,6-bisphosphate => D-Fructose 6-phosphate. D-Fructose 1,6-bisphosphate + H2O <=> D-Fructose 6-phosphate + Orthophosphate (R00762, EC 3.1.3.11). Catalysed by fructose-1,6-bisphosphatase I: fbp_2 (Mal52_26990).

[Further reactions]
* CO2 => Formylmethanofuran. Formylmethanofuran + 2 Oxidized ferredoxin + H2O <=> Methanofuran + 2 Reduced ferredoxin + CO2 + 2 H+ (R03015, EC 1.2.7.12). Catalysed by formylmethanofuran dehydrogenase subunit A: fhcA (Mal52_21260); formylmethanofuran dehydrogenase subunit C: fhcC (Mal52_60950); formylmethanofuran dehydrogenase subunit D: Mal52_21310.
* Formylmethanofuran => 5-Formyl-5,6,7,8-tetrahydromethanopterin. Formylmethanofuran + 5,6,7,8-Tetrahydromethanopterin <=> Methanofuran + 5-Formyl-5,6,7,8-tetrahydromethanopterin (R03390, EC 2.3.1.101). Catalysed by formylmethanofuran--tetrahydromethanopterin N-formyltransferase: fhcD (Mal52_51090).
* 5-Formyl-5,6,7,8-tetrahydromethanopterin <=> 5,10-Methenyltetrahydromethanopterin. 5,10-Methenyltetrahydromethanopterin + H2O <=> 5-Formyl-5,6,7,8-tetrahydromethanopterin + H+ (R03464, EC 3.5.4.27). Catalysed by methenyltetrahydromethanopterin cyclohydrolase: mch (Mal52_18780).
* Acetate <=> Acetyl phosphate. ATP + Acetate <=> ADP + Acetyl phosphate (R00315, EC 2.7.2.1). Catalysed by acetate kinase: ackA_1 (Mal52_24000), ackA_2 (Mal52_58790).
* Acetate <=> Acetyl-CoA. ATP + Acetate + CoA <=> AMP + Diphosphate + Acetyl-CoA (R00235, EC 6.2.1.1). Catalysed by acetyl-CoA synthetase: acsA (Mal52_03070).
* [5-(Aminomethyl)furan-3-yl]methyl phosphate => [5-(Aminomethyl)furan-3-yl]methyl diphosphate. [5-(Aminomethyl)furan-3-yl]methyl phosphate + ATP <=> [5-(Aminomethyl)furan-3-yl]methyl diphosphate + ADP (R11039, EC 2.7.4.31). Catalysed by 5-(aminomethyl)-3-furanmethanol phosphate kinase: Mal52_34990.
* Tyramine => gamma-Glutamyltyramine. ATP + Tyramine + L-Glutamate <=> ADP + Orthophosphate + gamma-Glutamyltyramine (R10902, EC 6.3.4.24). Catalysed by tyramine---L-glutamate ligase: Mal52_29050.
* (2R)-O-Phospho-3-sulfolactate => (2R)-3-Sulfolactate. (2R)-O-Phospho-3-sulfolactate + H2O <=> (2R)-3-Sulfolactate + Orthophosphate (R05789, EC 3.1.3.71). Catalysed by 2-phosphosulfolactate phosphatase: comB (Mal52_56580).
* (2R)-3-Sulfolactate => 3-Sulfopyruvate. (2R)-3-Sulfolactate + NAD+ <=> 3-Sulfopyruvate + NADH + H+ (R07136, EC 1.1.1.337, 1.1.1.37). Catalysed by malate dehydrogenase: mdh_1; L-2-hydroxycarboxylate dehydrogenase (NAD+): yjmC (Mal52_06970).
* D-Fructose 6-phosphate => D-Fructose 1,6-bisphosphate. ATP + D-Fructose 6-phosphate <=> ADP + D-Fructose 1,6-bisphosphate (R00756, EC 2.7.1.11). Catalysed by ATP-dependent phosphofructokinase / diphosphate-dependent phosphofructokinase: pfkA (Mal52_02500), pfkA1_1 (Mal52_20120), pfkA1_2 (Mal52_35820).
* L-Serine => 5,10-Methylenetetrahydromethanopterin. L-Serine + 5,6,7,8-Tetrahydromethanopterin <=> 5,10-Methylenetetrahydromethanopterin + Glycine + H2O (R09099, EC 2.1.2.1). Catalysed by glycine hydroxymethyltransferase: glyA.
* 5,10-Methylenetetrahydromethanopterin => 5,10-Methenyltetrahydromethanopterin. 5,10-Methylenetetrahydromethanopterin + NADP+ <=> 5,10-Methenyltetrahydromethanopterin + NADPH (R08059, EC 1.5.1.-). Catalysed by methylenetetrahydrofolate/methylenetetrahydromethanopterin dehydrogenase (NADP+): mtdA (Mal52_22850).
* 2-Phospho-D-glycerate <=> 3-Phospho-D-glycerate (R01518, EC 5.4.2.11). Catalysed by 2,3-bisphosphoglycerate-dependent phosphoglycerate mutase: gpmA (Mal52_45580).
* Formate => CO2. Formate + NAD+ <=> H+ + CO2 + NADH (R00519, EC 1.17.1.9). Catalysed by formate dehydrogenase major subunit: Mal52_43520; formate dehydrogenase beta subunit: nqo1 (Mal52_43510).
* Formylmethanofuran => Formate. Formylmethanofuran + H2O <=> Formate + Methanofuran (R08060, EC 1.2.7.12). Catalysed by formylmethanofuran dehydrogenase subunit A: fhcA; formylmethanofuran dehydrogenase subunit C: fhcC; formylmethanofuran dehydrogenase subunit D: Mal52_21310.
* Acetyl-CoA => Pyruvate. 2 Reduced ferredoxin + Acetyl-CoA + CO2 + 2 H+ <=> 2 Oxidized ferredoxin + Pyruvate + CoA (R01196, EC 1.2.7.1). Catalysed by pyruvate ferredoxin oxidoreductase beta subunit: porB (Mal52_23630).
* 5,6,7,8-Tetrahydromethanopterin + Formaldehyde => 5,10-Methylenetetrahydromethanopterin. 5,6,7,8-Tetrahydromethanopterin + Formaldehyde <=> 5,10-Methylenetetrahydromethanopterin + H2O (R08058, EC 4.2.1.147). Catalysed by 5,6,7,8-tetrahydromethanopterin hydro-lyase: fae_1 (Mal52_22840), fae_2 (Mal52_35040).

[Modules complete in this genome]
* Serine biosynthesis, glycerate-3P => serine (M00020)
